7-cyano-7-deazaguanine biosynthesis in Chryseobacterium limigenitum

Class: Purine metabolism. Proteins placed by automatic annotation (unreviewed entries).

Member: 6-carboxytetrahydropterin synthase (EC 4.1.2.50). Genes: SAMN05216324_10315 (A0A1K2II20)
  7,8-dihydroneopterin 3'-triphosphate + H2O = 6-carboxy-5,6,7,8-tetrahydropterin + triphosphate + acetaldehyde + 2 H(+) [RHEA:27966]
Member: 7-carboxy-7-deazaguanine synthase (EC 4.3.99.3). Genes: queE (SAMN05216324_10517, A0A1K2IM23)
  6-carboxy-5,6,7,8-tetrahydropterin + H(+) = 7-carboxy-7-carbaguanine + NH4(+) [RHEA:27974]
